# Chromatin organisation > nucleosome remodeling > INO80 chromatin remodeling complex > component ARP8

Organism: Olea europaea
Source: MapMan bin assignment (PLAZA 5.0)

Genes assigned to this bin (1):
- Oeu005538.1

Identifier: 12.4.3.3
Parent bin: Chromatin organisation > nucleosome remodeling > INO80 chromatin remodeling complex
